Hopanoid biosynthesis in Novacetimonas maltaceti

Class: Secondary metabolite biosynthesis. Proteins placed by automatic annotation (unreviewed entries).

Other members. Genes: shc_2 (KMAL_23340, A0A2S3W0H2), shc_1 (KMAL_15300, A0A2S3W1X3)
